Organism: Pararhizobium mangrovi. Proteins placed by automatic annotation (unreviewed entries).

Member: D-alanine--D-alanine ligase (EC 6.3.2.4). Genes: ddl (FJU11_07630, A0A506U4H1)
  2 D-alanine + ATP = D-alanyl-D-alanine + ADP + phosphate + H(+) [RHEA:11224]
Member: UDP-N-acetylmuramate dehydrogenase (EC 1.3.1.98). Genes: murB (FJU11_07635, A0A506U855)
  UDP-N-acetyl-alpha-D-muramate + NADP(+) = UDP-N-acetyl-3-O-(1-carboxyvinyl)-alpha-D-glucosamine + NADPH + H(+) [RHEA:12248]
Member: glutamate racemase (EC 5.1.1.3). Genes: murI (FJU11_17440, A0A506TX40)
  L-glutamate = D-glutamate [RHEA:12813]
Member: UDP-N-acetylmuramoyl-L-alanine--D-glutamate ligase (EC 6.3.2.9). Genes: murD (FJU11_07655, A0A506U6Z9)
  UDP-N-acetyl-alpha-D-muramoyl-L-alanine + D-glutamate + ATP = UDP-N-acetyl-alpha-D-muramoyl-L-alanyl-D-glutamate + ADP + phosphate + H(+) [RHEA:16429]
Member: UDP-N-acetylglucosamine 1-carboxyvinyltransferase (EC 2.5.1.7). Genes: murA (FJU11_18175, A0A506U1G1)
  phosphoenolpyruvate + UDP-N-acetyl-alpha-D-glucosamine = UDP-N-acetyl-3-O-(1-carboxyvinyl)-alpha-D-glucosamine + phosphate [RHEA:18681]
Member: UDP-N-acetylmuramate--L-alanine ligase (EC 6.3.2.8). Genes: murC (FJU11_07640, A0A506U8H9)
  UDP-N-acetyl-alpha-D-muramate + L-alanine + ATP = UDP-N-acetyl-alpha-D-muramoyl-L-alanine + ADP + phosphate + H(+) [RHEA:23372]
Member: UDP-N-acetylmuramoyl-L-alanyl-D-glutamate--2,6-diaminopimelate ligase (EC 6.3.2.13). Genes: murE (FJU11_07670, A0A506U852)
  UDP-N-acetyl-alpha-D-muramoyl-L-alanyl-D-glutamate + meso-2,6-diaminopimelate + ATP = UDP-N-acetyl-alpha-D-muramoyl-L-alanyl-gamma-D-glutamyl-meso-2,6-diaminopimelate + ADP + phosphate + H(+) [RHEA:23676]
Member: peptidoglycan glycosyltransferase (EC 2.4.99.28). Genes: FJU11_14785 (A0A506U0G0), mtgA (FJU11_04780, A0A506U8R5), FJU11_03280 (A0A506UEE1), FJU11_00465 (A0A506UHE4)
  [GlcNAc-(1->4)-Mur2Ac(oyl-L-Ala-gamma-D-Glu-L-Lys-D-Ala-D-Ala)](n)-di-trans,octa-cis-undecaprenyl diphosphate + beta-D-GlcNAc-(1->4)-Mur2Ac(oyl-L-Ala-gamma-D-Glu-L-Lys-D-Ala-D-Ala)-di-trans,octa-cis-undecaprenyl diphosphate = [GlcNAc-(1->4)-Mur2Ac(oyl-L-Ala-gamma-D-Glu-L-Lys-D-Ala-D-Ala)](n+1)-di-trans,octa-cis-undecaprenyl diphosphate + di-trans,octa-cis-undecaprenyl diphosphate + H(+) [RHEA:23708]
Member: UDP-N-acetylmuramoyl-tripeptide--D-alanyl-D-alanine ligase (EC 6.3.2.10). Genes: murF (FJU11_07665, A0A506U603)
  D-alanyl-D-alanine + UDP-N-acetyl-alpha-D-muramoyl-L-alanyl-gamma-D-glutamyl-meso-2,6-diaminopimelate + ATP = UDP-N-acetyl-alpha-D-muramoyl-L-alanyl-gamma-D-glutamyl-meso-2,6-diaminopimeloyl-D-alanyl-D-alanine + ADP + phosphate + H(+) [RHEA:28374]
Member: phospho-N-acetylmuramoyl-pentapeptide-transferase (EC 2.7.8.13). Genes: mraY (FJU11_07660, A0A506U9M1)
  UDP-N-acetyl-alpha-D-muramoyl-L-alanyl-gamma-D-glutamyl-meso-2,6-diaminopimeloyl-D-alanyl-D-alanine + di-trans,octa-cis-undecaprenyl phosphate = di-trans,octa-cis-undecaprenyl diphospho-N-acetyl-alpha-D-muramoyl-L-alanyl-D-glutamyl-meso-2,6-diaminopimeloyl-D-alanyl-D-alanine + UMP [RHEA:28386]
Member: undecaprenyldiphospho-muramoylpentapeptide beta-N-acetylglucosaminyltransferase (EC 2.4.1.227). Genes: murG (FJU11_07645, A0A506U7E9)
  di-trans,octa-cis-undecaprenyl diphospho-N-acetyl-alpha-D-muramoyl-L-alanyl-D-glutamyl-meso-2,6-diaminopimeloyl-D-alanyl-D-alanine + UDP-N-acetyl-alpha-D-glucosamine = di-trans,octa-cis-undecaprenyl diphospho-[N-acetyl-alpha-D-glucosaminyl-(1->4)]-N-acetyl-alpha-D-muramoyl-L-alanyl-D-glutamyl-meso-2,6-diaminopimeloyl-D-alanyl-D-alanine + UDP + H(+) [RHEA:31227]
Other members. Genes: FJU11_17235 (A0A506TV12), FJU11_17240 (A0A506TXL1), FJU11_11395 (A0A506U1I1), murJ (FJU11_09270, A0A506U4F3), FJU11_08745 (A0A506U6F9), FJU11_05340 (A0A506UBF8), FJU11_02575 (A0A506UBT2), FJU11_03825 (A0A506UDX6), FJU11_01310 (A0A506UHW0)

Pathway: peptidoglycan biosynthesis (cell wall biogenesis) in Pararhizobium mangrovi.
